Heparan sulfate biosynthesis in Tyrannus savana

Class: Glycan metabolism. Proteins placed by automatic annotation (unreviewed entries).

Member: [heparan sulfate]-glucosamine N-sulfotransferase (EC 2.8.2.8). Genes: Ndst1 (TYRSAV_R07642, A0A7L0XYZ2)
  alpha-D-glucosaminyl-[heparan sulfate](n) + 3'-phosphoadenylyl sulfate = N-sulfo-alpha-D-glucosaminyl-[heparan sulfate](n) + adenosine 3',5'-bisphosphate + 2 H(+) [RHEA:21980]
Member: protein xylosyltransferase (EC 2.4.2.26). Genes: Xylt2 (TYRSAV_R14042, A0A7L0WY60), Xylt1 (TYRSAV_R07816, A0A7L0XV44)
  L-seryl-[protein] + UDP-alpha-D-xylose = 3-O-(beta-D-xylosyl)-L-seryl-[protein] + UDP + H(+) [RHEA:50192]
Other members. Genes: Ndst2 (TYRSAV_R03058, A0A7L0X8V4), Ndst4 (TYRSAV_R09657, A0A7L0XE88)
